One subsystem of EMBL GEMs Anoxybacillus tepidamans PS2, a genome-scale metabolic model of Anoxybacillus tepidamans PS2: 3 reactions and 5 genes.
The model file names no subsystems; reactions are grouped by the subsystem or pathway that their identifiers have in BiGG, VMH, KEGG or MetaCyc, so a group may be only a fragment of its pathway.

- D-Glyceraldehyde + H+ + Nicotinamide adenine dinucleotide phosphate - reduced -> Glycerol + Nicotinamide adenine dinucleotide phosphate in the cytosol. Alcohol dehydrogenase  glycerol  NADP (EC 1.1.1.72), encoded by WP_027407681.1.
- ATP + Dihydroxyacetone -> ADP + Dihydroxyacetone phosphate + H+ in the cytosol. Dihydroxyacetone kinase (EC 2.7.1.29), encoded by WP_027409932.1.
- D-Glyceraldehyde + H2O + Nicotinamide adenine dinucleotide -> (R)-Glycerate + 2 H+ + Nicotinamide adenine dinucleotide - reduced in the cytosol. D-Glyceraldehyde dehydrogenase (EC 1.2.1.3), encoded by WP_027409080.1 or WP_027409160.1 or WP_027409219.1.

Subsystem: Glycerolipid metabolism